L-proline biosynthesis in Alectura lathami

Class: Amino-acid biosynthesis. Proteins placed by automatic annotation (unreviewed entries).

Sub-pathway: L-glutamate 5-semialdehyde from L-glutamate
Step 2 of 2: glutamate-5-semialdehyde dehydrogenase (EC 1.2.1.41); glutamate 5-kinase (EC 2.7.2.11). Genes: Aldh18a1 (ALELAT_R10073, A0A7L0WJ58)
  L-glutamate 5-semialdehyde + phosphate + NADP(+) = L-glutamyl 5-phosphate + NADPH + H(+) [RHEA:19541]
  L-glutamate + ATP = L-glutamyl 5-phosphate + ADP [RHEA:14877]

Sub-pathway: L-glutamate 5-semialdehyde from L-ornithine
Step 1 of 1: ornithine aminotransferase (EC 2.6.1.13). Genes: Oat (ALELAT_R10050, A0A7L0WR86)
  a 2-oxocarboxylate + L-ornithine = L-glutamate 5-semialdehyde + an L-alpha-amino acid [RHEA:13877]
  L-ornithine + 2-oxoglutarate = L-glutamate 5-semialdehyde + L-glutamate [RHEA:25160]

Sub-pathway: L-proline from L-glutamate 5-semialdehyde
Step 1 of 1: pyrroline-5-carboxylate reductase (EC 1.5.1.2). Genes: Pycr2 (ALELAT_R04922, A0A7L0WGY8), Pycr3 (ALELAT_R06460, A0A7L0WJX0)
  L-proline + NAD(+) = (S)-1-pyrroline-5-carboxylate + NADH + 2 H(+) [RHEA:14105]
  L-proline + NADP(+) = (S)-1-pyrroline-5-carboxylate + NADPH + 2 H(+) [RHEA:14109]
